AGORA2 Ralstonia insidiosa FC1138: Urea cycle
Organism: Ralstonia insidiosa FC1138
8 reactions and 11 genes.

1. N-acetylglutamate synthase (ACGS), EC 2.3.1.1
   Acetyl-CoA + L-glutamate -> N-acetyl-L-glutamate(2-) + CoA + H+  (cytosol)
   Genes: ACS15_RS10030 or ACS15_RS14885 or ACS15_RS11375

2. Acetylornithine deacetylase, reversible (ACODAr), EC 3.5.1.14, 3.5.1.16
   N(2)-acetyl-L-ornithine + H2O <-> Acetate + Ornithine  (cytosol)
   Genes: ACS15_RS07495 or ACS15_RS15055

3. ornithine carbamoyltransferase (OCBT), EC 2.1.3.3
   Carbamoyl phosphate + Ornithine <-> L-citrulline + H+ + phosphate  (cytosol)
   Genes: ACS15_RS13560

4. Ornithine Decarboxylase (ORNDC), EC 4.1.1.17
   H+ + Ornithine -> CO2 + Putrescine  (cytosol)
   Genes: ACS15_RS12360

5. Spermidine Synthase (SPMS), EC 2.5.1.16
   S-Adenosylmethioninamine + Putrescine -> 5-Methylthioadenosine + H+ + Spermidine  (cytosol)
   Genes: ACS15_RS19025

6. N-acetyl-g-glutamyl-phosphate reductase (AGPR), EC 1.2.1.38
   2-acetamido-5-oxopentanoate + NADP+ + phosphate <-> N-acetyl-L-gamma-glutamyl phosphate(3-) + H+ + NADPH  (cytosol)
   Genes: ACS15_RS17830 or ACS15_RS00270

7. Arginase (ARGN), EC 3.5.3.1
   L-arginine + H2O -> Ornithine + Urea  (cytosol)
   Genes: ACS15_RS00355

8. L-Glutamate 5-Semialdehyde Dehydratase (Spontaneous) (G5SADs)
   L-Glutamate 5-semialdehyde -> 1-Pyrroline-5-carboxylate + H2O + H+  (cytosol)